IMP biosynthesis via salvage pathway in Mycoplasma leachii PG50

Class: Purine metabolism. Proteins placed by automatic annotation (unreviewed entries).

Sub-pathway: IMP from hypoxanthine
Step 1 of 1: hypoxanthine phosphoribosyltransferase (EC 2.4.2.8). Genes: hpt (MSB_A0264, E4PTN5)
  IMP + diphosphate = hypoxanthine + 5-phospho-alpha-D-ribose 1-diphosphate [RHEA:17973]
  GMP + diphosphate = guanine + 5-phospho-alpha-D-ribose 1-diphosphate [RHEA:25424]
